AGORA2 Geimonas aurantiaca T 27: Transport, periplasmatic
Organism: Geimonas aurantiaca T 27
195 reactions.
Reactions are grouped by the subsystem they have in other AGORA2 strains.

1. meso-2,6-Diaminoheptanedioate diffusion extracellular to periplasm
   meso-2,6-Diaminoheptanedioate [extracellular] ⇌ meso-2,6-Diaminoheptanedioate [periplasm]

2. M-diaminopimelic acid ABC transport, periplasmatic
   meso-2,6-Diaminoheptanedioate [periplasm] + ATP [cytoplasm] + H2O [cytoplasm] → meso-2,6-Diaminoheptanedioate [cytoplasm] + ADP [cytoplasm] + H+ [cytoplasm] + phosphate [cytoplasm]

3. 2-Hydroxyphenylacetate diffusion extracellular to periplasm
   2-Hydroxyphenylacetate [extracellular] ⇌ 2-Hydroxyphenylacetate [periplasm]

4. 2-Hydroxyphenylacetate transport in via proton symport reversible, periplasmatic
   2-Hydroxyphenylacetate [periplasm] + H+ [periplasm] ⇌ 2-Hydroxyphenylacetate [cytoplasm] + H+ [cytoplasm]

5. 5-Methylthioadenosine diffusion extracellular to periplasm
   5-Methylthioadenosine [extracellular] ⇌ 5-Methylthioadenosine [periplasm]

6. Transport of 5-S-Methyl-5-Thioadenosine, periplasmatic
   5-Methylthioadenosine [periplasm] ⇌ 5-Methylthioadenosine [cytoplasm]

7. N-acetyl-D-glucosamine diffusion extracellular to periplasm
   N-acetyl-D-glucosamine [extracellular] ⇌ N-acetyl-D-glucosamine [periplasm]

8. N-Acetyl-D-glucosamine transport via PEP:Pyr PTS, periplasmatic
   N-acetyl-D-glucosamine [periplasm] + Phosphoenolpyruvate [cytoplasm] → N-acetyl-D-glucosamine 6-phosphate(2-) [cytoplasm] + Pyruvate [cytoplasm]

9. acetate diffusion extracellular to periplasm
   Acetate [extracellular] ⇌ Acetate [periplasm]

10. acetate transporter, periplasmatic
   Acetate [periplasm] ⇌ Acetate [cytoplasm]

11. Adenosylcobalamin diffusion extracellular to periplasm
   Adenosylcobalamin [extracellular] ⇌ Adenosylcobalamin [periplasm]

12. Adenosylcobalamin transport via ABC system, periplasmatic
   Adenosylcobalamin [periplasm] + ATP [cytoplasm] + H2O [cytoplasm] → Adenosylcobalamin [cytoplasm] + ADP [cytoplasm] + H+ [cytoplasm] + phosphate [cytoplasm]

13. 2-Oxoglutarate diffusion extracellular to periplasm
   2-Oxoglutarate [extracellular] ⇌ 2-Oxoglutarate [periplasm]

14. 2-oxoglutarate reversible transport via symport, periplasmatic
   2-Oxoglutarate [periplasm] + H+ [periplasm] ⇌ 2-Oxoglutarate [cytoplasm] + H+ [cytoplasm]

15. L-alanyl-L-aspartate diffusion extracellular to periplasm
   L-alanyl-L-aspartate [extracellular] ⇌ L-alanyl-L-aspartate [periplasm]

16. L-alanyl-L-aspartate transport via ABC system, periplasmatic
   L-alanyl-L-aspartate [periplasm] + ATP [cytoplasm] + H2O [cytoplasm] → ADP [cytoplasm] + L-alanyl-L-aspartate [cytoplasm] + H+ [cytoplasm] + phosphate [cytoplasm]

17. L-alanyl-L-glutamine diffusion extracellular to periplasm
   L-alanyl-L-glutamine [extracellular] ⇌ L-alanyl-L-glutamine [periplasm]

18. L-alanyl-L-glutamine transport via ABC system, periplasmatic
   L-alanyl-L-glutamine [periplasm] + ATP [cytoplasm] + H2O [cytoplasm] → ADP [cytoplasm] + L-alanyl-L-glutamine [cytoplasm] + H+ [cytoplasm] + phosphate [cytoplasm]

19. L-alanyl-L-glutamate diffusion extracellular to periplasm
   L-alanyl-L-glutamate [extracellular] ⇌ L-alanyl-L-glutamate [periplasm]

20. L-alanyl-L-glutamate transport via ABC system, periplasmatic
   L-alanyl-L-glutamate [periplasm] + ATP [cytoplasm] + H2O [cytoplasm] → ADP [cytoplasm] + L-alanyl-L-glutamate [cytoplasm] + H+ [cytoplasm] + phosphate [cytoplasm]

21. L-alanylglycine diffusion extracellular to periplasm
   L-alanylglycine [extracellular] ⇌ L-alanylglycine [periplasm]

22. L-alanylglycine transport via ABC system, periplasmatic
   L-alanylglycine [periplasm] + ATP [cytoplasm] + H2O [cytoplasm] → ADP [cytoplasm] + L-alanylglycine [cytoplasm] + H+ [cytoplasm] + phosphate [cytoplasm]

23. L-alanyl-L-histidine diffusion extracellular to periplasm
   L-alanyl-L-histidine [extracellular] ⇌ L-alanyl-L-histidine [periplasm]

24. L-alanyl-L-histidine transport via ABC system, periplasmatic
   L-alanyl-L-histidine [periplasm] + ATP [cytoplasm] + H2O [cytoplasm] → ADP [cytoplasm] + L-alanyl-L-histidine [cytoplasm] + H+ [cytoplasm] + phosphate [cytoplasm]

25. L-alanyl-L-leucine diffusion extracellular to periplasm
   L-alanyl-L-leucine [extracellular] ⇌ L-alanyl-L-leucine [periplasm]

26. L-alanyl-L-leucine transport via ABC system, periplasmatic
   L-alanyl-L-leucine [periplasm] + ATP [cytoplasm] + H2O [cytoplasm] → ADP [cytoplasm] + L-alanyl-L-leucine [cytoplasm] + H+ [cytoplasm] + phosphate [cytoplasm]

27. L-alanyl-L-threonine diffusion extracellular to periplasm
   L-alanyl-L-threonine [extracellular] ⇌ L-alanyl-L-threonine [periplasm]

28. L-alanyl-L-threonine transport via ABC system, periplasmatic
   L-alanyl-L-threonine [periplasm] + ATP [cytoplasm] + H2O [cytoplasm] → ADP [cytoplasm] + L-alanyl-L-threonine [cytoplasm] + H+ [cytoplasm] + phosphate [cytoplasm]

29. Arbutin diffusion extracellular to periplasm
   Arbutin [extracellular] ⇌ Arbutin [periplasm]

30. arbutin transport via PEP:Pyr PTS, periplasmatic
   Arbutin [periplasm] + Phosphoenolpyruvate [cytoplasm] → Arbutin 6-phosphate [cytoplasm] + Pyruvate [cytoplasm]

31. calcium(2+) diffusion extracellular to periplasm, EC 3.6.3.8
   calcium(2+) [extracellular] ⇌ calcium(2+) [periplasm]

32. Calcium transport via proton antiport, irreversible, periplasmatic
   calcium(2+) [periplasm] + H+ [cytoplasm] → calcium(2+) [cytoplasm] + H+ [periplasm]

33. Cob(I)alamin diffusion extracellular to periplasm
   Cob(I)alamin [extracellular] ⇌ Cob(I)alamin [periplasm]

34. Cob(1)alamin transport via ABC system, periplasmatic, EC 3.6.3.33
   ATP [cytoplasm] + Cob(I)alamin [periplasm] + H2O [cytoplasm] → ADP [cytoplasm] + Cob(I)alamin [cytoplasm] + H+ [cytoplasm] + phosphate [cytoplasm]

35. Cob(II)alamin diffusion extracellular to periplasm
   Cob(II)alamin [extracellular] ⇌ Cob(II)alamin [periplasm]

36. Cob(II)alamin transport via ABC system, periplasmatic
   ATP [cytoplasm] + Cob(II)alamin [periplasm] + H2O [cytoplasm] → ADP [cytoplasm] + Cob(II)alamin [cytoplasm] + H+ [cytoplasm] + phosphate [cytoplasm]

37. cadmium transport out via ABC system, periplasmatic
   ATP [cytoplasm] + Cadmium [cytoplasm] + H2O [cytoplasm] → ADP [cytoplasm] + Cadmium [periplasm] + H+ [cytoplasm] + phosphate [cytoplasm]

38. cadmium transport out via antiport, reversible, periplasmatic
   Cadmium [cytoplasm] + H+ [periplasm] + potassium [periplasm] ⇌ Cadmium [periplasm] + H+ [cytoplasm] + potassium [cytoplasm]

39. Cadmium diffusion extracellular to periplasm
   Cadmium [extracellular] ⇌ Cadmium [periplasm]

40. potassium transport via uniport reversible (facilitated diffusion), periplasmatic
   potassium [periplasm] ⇌ potassium [cytoplasm]

41. ZN2t4, periplasmatic
   H+ [periplasm] + potassium [periplasm] + Zinc [cytoplasm] ⇌ H+ [cytoplasm] + potassium [cytoplasm] + Zinc [periplasm]

42. Zinc diffusion extracellular to periplasm
   Zinc [extracellular] ⇌ Zinc [periplasm]

43. L-cysteinylglycine diffusion extracellular to periplasm
   L-cysteinylglycine [extracellular] ⇌ L-cysteinylglycine [periplasm]

44. L-cysteinylglycine transport via ABC system, periplasmatic
   ATP [cytoplasm] + L-cysteinylglycine [periplasm] + H2O [cytoplasm] → ADP [cytoplasm] + L-cysteinylglycine [cytoplasm] + H+ [cytoplasm] + phosphate [cytoplasm]

45. Citrate diffusion extracellular to periplasm
   Citrate [extracellular] ⇌ Citrate [periplasm]

46. iron (III) dicitrate transport via ABC system, periplasmatic
   ATP [cytoplasm] + 2 Citrate [periplasm] + Fe3+ [periplasm] + H2O [cytoplasm] → ADP [cytoplasm] + 2 Citrate [cytoplasm] + Fe3+ [cytoplasm] + H+ [cytoplasm] + phosphate [cytoplasm]

47. Chloride diffusion extracellular to periplasm
   Chloride [extracellular] ⇌ Chloride [periplasm]

48. Major Facilitator(MFS) TCDB:2.A.1.14.6, periplasmatic
   Chloride [periplasm] ⇌ Chloride [cytoplasm]

49. carbon dioxide diffusion extracellular to periplasm
   CO2 [extracellular] ⇌ CO2 [periplasm]

50. CO2 Transporter via Diffusion, periplasmatic
   CO2 [periplasm] ⇌ CO2 [cytoplasm]

51. Co2+ diffusion extracellular to periplasm
   Co2+ [extracellular] ⇌ Co2+ [periplasm]

52. cobalt transport in/out via permease (no H+), periplasmatic
   Co2+ [cytoplasm] ⇌ Co2+ [periplasm]

53. cytosine diffusion extracellular to periplasm
   cytosine [extracellular] ⇌ cytosine [periplasm]

54. cytosine transport inout via proton symporter, periplasmatic
   cytosine [periplasm] + H+ [periplasm] ⇌ cytosine [cytoplasm] + H+ [cytoplasm]

55. Cu2+ diffusion extracellular to periplasm
   Cu2+ [extracellular] ⇌ Cu2+ [periplasm]

56. Copper transport via ABC system, periplasmatic
   ATP [cytoplasm] + Cu2+ [periplasm] + H2O [cytoplasm] → ADP [cytoplasm] + Cu2+ [cytoplasm] + H+ [cytoplasm] + phosphate [cytoplasm]

57. Copper export via ATPase, periplasmatic
   ATP [cytoplasm] + Cu2+ [cytoplasm] + H2O [cytoplasm] → ADP [cytoplasm] + Cu2+ [periplasm] + H+ [cytoplasm] + phosphate [cytoplasm]

58. Gemcitabine diffusion extracellular to periplasm
   Gemcitabine [extracellular] ⇌ Gemcitabine [periplasm]

59. Gemcitabine (2,2-difluorodeoxycytidine) Purine nucleoside ABC transporter, periplasmatic
   ATP [cytoplasm] + Gemcitabine [periplasm] + H2O [cytoplasm] → ADP [cytoplasm] + Gemcitabine [cytoplasm] + H+ [cytoplasm] + phosphate [cytoplasm]

60. 2,2-Difluorodeoxyuridine export, periplasmatic
   2,2-Difluorodeoxyuridine [cytoplasm] → 2,2-Difluorodeoxyuridine [periplasm]

61. 2,2-Difluorodeoxyuridine diffusion extracellular to periplasm
   2,2-Difluorodeoxyuridine [extracellular] ⇌ 2,2-Difluorodeoxyuridine [periplasm]

62. 2-deoxy-D-ribose diffusion extracellular to periplasm
   2-deoxy-D-ribose [extracellular] ⇌ 2-deoxy-D-ribose [periplasm]

63. Deoxyribose transport via ABC system, periplasmatic
   ATP [cytoplasm] + 2-deoxy-D-ribose [periplasm] + H2O [cytoplasm] → ADP [cytoplasm] + 2-deoxy-D-ribose [cytoplasm] + H+ [cytoplasm] + phosphate [cytoplasm]

64. etha[c] diffusion extracellular to periplasm
   Ethanolamine [extracellular] ⇌ Ethanolamine [periplasm]

65. Ethanolamine transport in via proton symport, periplasmatic
   Ethanolamine [periplasm] + H+ [periplasm] → Ethanolamine [cytoplasm] + H+ [cytoplasm]

66. Fe2+ diffusion extracellular to periplasm
   Fe2+ [extracellular] ⇌ Fe2+ [periplasm]

67. iron (II) transport via ABC system, periplasmatic
   ATP [cytoplasm] + Fe2+ [periplasm] + H2O [cytoplasm] → ADP [cytoplasm] + Fe2+ [cytoplasm] + H+ [cytoplasm] + phosphate [cytoplasm]

68. Fe3+ diffusion extracellular to periplasm
   Fe3+ [extracellular] ⇌ Fe3+ [periplasm]

69. iron (III) transport via ABC system, periplasmatic, EC 3.6.3.30
   ATP [cytoplasm] + Fe3+ [periplasm] + H2O [cytoplasm] → ADP [cytoplasm] + Fe3+ [cytoplasm] + H+ [cytoplasm] + phosphate [cytoplasm]

70. Folate diffusion extracellular to periplasm
   Folate [extracellular] ⇌ Folate [periplasm]

71. FOLt, periplasmatic
   Folate [periplasm] + H+ [periplasm] ⇌ Folate [cytoplasm] + H+ [cytoplasm]

72. D-Fructose diffusion extracellular to periplasm
   D-Fructose [extracellular] ⇌ D-Fructose [periplasm]

73. D-fructose transport via PEP:Pyr PTS, periplasmatic
   D-Fructose [periplasm] + Phosphoenolpyruvate [cytoplasm] → D-Fructose 1-phosphate [cytoplasm] + Pyruvate [cytoplasm]

74. galactitol diffusion extracellular to periplasm
   galactitol [extracellular] ⇌ galactitol [periplasm]

75. Galactitol transport via PEP:Pyr PTS, periplasmatic
   galactitol [periplasm] + Phosphoenolpyruvate [cytoplasm] → Galactitol 1-phosphate [cytoplasm] + Pyruvate [cytoplasm]

76. D-Galactose diffusion extracellular to periplasm
   D-Galactose [extracellular] ⇌ D-Galactose [periplasm]

77. D-galactose transport via ABC system, periplasmatic, EC 3.6.3.17
   ATP [cytoplasm] + D-Galactose [periplasm] + H2O [cytoplasm] → ADP [cytoplasm] + D-Galactose [cytoplasm] + H+ [cytoplasm] + phosphate [cytoplasm]

78. D-Glucosamine diffusion extracellular to periplasm
   D-Glucosamine [extracellular] ⇌ D-Glucosamine [periplasm]

79. D-glucosamine transport via PEP:Pyr PTS, periplasmatic
   D-Glucosamine [periplasm] + Phosphoenolpyruvate [cytoplasm] → D-Glucosamine 6-phosphate [cytoplasm] + Pyruvate [cytoplasm]

80. D-glucose diffusion extracellular to periplasm
   D-glucose [extracellular] ⇌ D-glucose [periplasm]

81. D-glucose transport via ABC system, periplasmatic, EC 3.6.3.17
   ATP [cytoplasm] + D-glucose [periplasm] + H2O [cytoplasm] → ADP [cytoplasm] + D-glucose [cytoplasm] + H+ [cytoplasm] + phosphate [cytoplasm]

82. D-glucose transport via PEP:Pyr PTS, periplasmatic
   D-glucose [periplasm] + Phosphoenolpyruvate [cytoplasm] → D-Glucose 6-phosphate [cytoplasm] + Pyruvate [cytoplasm]

83. L-glutamate diffusion extracellular to periplasm
   L-glutamate [extracellular] ⇌ L-glutamate [periplasm]

84. L-glutamate transport via proton symport, reversible, periplasmatic
   L-glutamate [periplasm] + H+ [periplasm] ⇌ L-glutamate [cytoplasm] + H+ [cytoplasm]

85. Major Facilitator (Mfs) Tcdb:2.A.18.6.3, periplasmatic
   L-glutamate [periplasm] + Sodium [periplasm] → L-glutamate [cytoplasm] + Sodium [cytoplasm]

86. Glycyl-L-asparagine diffusion extracellular to periplasm
   Glycyl-L-asparagine [extracellular] ⇌ Glycyl-L-asparagine [periplasm]

87. Glycyl-L-asparagine transport via ABC system, periplasmatic
   ATP [cytoplasm] + Glycyl-L-asparagine [periplasm] + H2O [cytoplasm] → ADP [cytoplasm] + Glycyl-L-asparagine [cytoplasm] + H+ [cytoplasm] + phosphate [cytoplasm]

88. Glycyl-L-aspartate diffusion extracellular to periplasm
   Glycyl-L-aspartate [extracellular] ⇌ Glycyl-L-aspartate [periplasm]

89. Glycyl-L-aspartate transport via ABC system, periplasmatic
   ATP [cytoplasm] + Glycyl-L-aspartate [periplasm] + H2O [cytoplasm] → ADP [cytoplasm] + Glycyl-L-aspartate [cytoplasm] + H+ [cytoplasm] + phosphate [cytoplasm]

90. Gly-Cys diffusion extracellular to periplasm
   Gly-Cys [extracellular] ⇌ Gly-Cys [periplasm]

91. Gly-Cys ABC transporter, periplasmatic
   ATP [cytoplasm] + Gly-Cys [periplasm] + H2O [cytoplasm] → ADP [cytoplasm] + Gly-Cys [cytoplasm] + H+ [cytoplasm] + phosphate [cytoplasm]

92. Glycerol diffusion extracellular to periplasm
   Glycerol [extracellular] ⇌ Glycerol [periplasm]

93. Glycerol Transport via Channel, periplasmatic
   Glycerol [cytoplasm] ⇌ Glycerol [periplasm]

94. Glycyl-L-glutamine diffusion extracellular to periplasm
   Glycyl-L-glutamine [extracellular] ⇌ Glycyl-L-glutamine [periplasm]

95. Glycyl-L-glutamine transport via ABC system, periplasmatic
   ATP [cytoplasm] + Glycyl-L-glutamine [periplasm] + H2O [cytoplasm] → ADP [cytoplasm] + Glycyl-L-glutamine [cytoplasm] + H+ [cytoplasm] + phosphate [cytoplasm]

96. Glycyl-L-glutamate diffusion extracellular to periplasm
   Glycyl-L-glutamate [extracellular] ⇌ Glycyl-L-glutamate [periplasm]

97. Glycyl-L-glutamate transport via ABC system, periplasmatic
   ATP [cytoplasm] + Glycyl-L-glutamate [periplasm] + H2O [cytoplasm] → ADP [cytoplasm] + Glycyl-L-glutamate [cytoplasm] + H+ [cytoplasm] + phosphate [cytoplasm]

98. Glycylleucine diffusion extracellular to periplasm
   Glycylleucine [extracellular] ⇌ Glycylleucine [periplasm]

99. Transport of Glycylleucine by the Apical Pept1 Amino Acid Transporters, periplasmatic
   Glycylleucine [periplasm] + H+ [periplasm] → Glycylleucine [cytoplasm] + H+ [cytoplasm]

100. Glycyl-L-methionine diffusion extracellular to periplasm
   Glycyl-L-methionine [extracellular] ⇌ Glycyl-L-methionine [periplasm]

101. Glycyl-L-methionine transport via ABC system, periplasmatic
   ATP [cytoplasm] + Glycyl-L-methionine [periplasm] + H2O [cytoplasm] → ADP [cytoplasm] + Glycyl-L-methionine [cytoplasm] + H+ [cytoplasm] + phosphate [cytoplasm]

102. Glycylphenylalanine diffusion extracellular to periplasm
   Glycylphenylalanine [extracellular] ⇌ Glycylphenylalanine [periplasm]

103. Glycyl-L-phenylalanine transport via ABC system, periplasmatic
   ATP [cytoplasm] + Glycylphenylalanine [periplasm] + H2O [cytoplasm] → ADP [cytoplasm] + Glycylphenylalanine [cytoplasm] + H+ [cytoplasm] + phosphate [cytoplasm]

104. Glycylproline diffusion extracellular to periplasm
   Glycylproline [extracellular] ⇌ Glycylproline [periplasm]

105. Glycyl-L-proline transport via ABC system, periplasmatic
   ATP [cytoplasm] + Glycylproline [periplasm] + H2O [cytoplasm] → ADP [cytoplasm] + Glycylproline [cytoplasm] + H+ [cytoplasm] + phosphate [cytoplasm]

106. Glycyl-L-tyrosine diffusion extracellular to periplasm
   Glycyl-L-tyrosine [extracellular] ⇌ Glycyl-L-tyrosine [periplasm]

107. Glycyl-L-tyrosine transport via ABC system, periplasmatic
   ATP [cytoplasm] + Glycyl-L-tyrosine [periplasm] + H2O [cytoplasm] → ADP [cytoplasm] + Glycyl-L-tyrosine [cytoplasm] + H+ [cytoplasm] + phosphate [cytoplasm]

108. Water diffusion extracellular to periplasm
   H2O [extracellular] ⇌ H2O [periplasm]

109. H2O Transport via Diffusion, periplasmatic
   H2O [periplasm] ⇌ H2O [cytoplasm]

110. Hydrogen sulfide diffusion extracellular to periplasm
   Hydrogen sulfide [extracellular] ⇌ Hydrogen sulfide [periplasm]

111. h2s transport (diffusion), periplasmatic
   Hydrogen sulfide [periplasm] ⇌ Hydrogen sulfide [cytoplasm]

112. Mercury (Hg+2) ABC transporter, periplasmatic
   ATP [cytoplasm] + H2O [cytoplasm] + Hg2+ [cytoplasm] → ADP [cytoplasm] + H+ [cytoplasm] + Hg2+ [periplasm] + phosphate [cytoplasm]

113. Hg2+ diffusion extracellular to periplasm
   Hg2+ [extracellular] ⇌ Hg2+ [periplasm]

114. L-histidine diffusion extracellular to periplasm
   L-histidine [extracellular] ⇌ L-histidine [periplasm]

115. L-histidine reversible transport via proton symport, periplasmatic
   H+ [periplasm] + L-histidine [periplasm] ⇌ H+ [cytoplasm] + L-histidine [cytoplasm]

116. proton diffusion extracellular to periplasm
   H+ [extracellular] ⇌ H+ [periplasm]

117. L-isoleucine diffusion extracellular to periplasm
   L-isoleucine [extracellular] ⇌ L-isoleucine [periplasm]

118. L-isoleucine transport via ABC system, periplasmatic
   ATP [cytoplasm] + H2O [cytoplasm] + L-isoleucine [periplasm] → ADP [cytoplasm] + H+ [cytoplasm] + L-isoleucine [cytoplasm] + phosphate [cytoplasm]

119. potassium diffusion extracellular to periplasm
   potassium [extracellular] ⇌ potassium [periplasm]

120. L-leucine diffusion extracellular to periplasm
   L-leucine [extracellular] ⇌ L-leucine [periplasm]

121. L-leucine transport via ABC system, periplasmatic
   ATP [cytoplasm] + H2O [cytoplasm] + L-leucine [periplasm] → ADP [cytoplasm] + H+ [cytoplasm] + L-leucine [cytoplasm] + phosphate [cytoplasm]

122. Maltose diffusion extracellular to periplasm
   Maltose [extracellular] ⇌ Maltose [periplasm]

123. maltose transport via ABC system, periplasmatic, EC 3.6.3.19
   ATP [cytoplasm] + H2O [cytoplasm] + Maltose [periplasm] → ADP [cytoplasm] + H+ [cytoplasm] + Maltose [cytoplasm] + phosphate [cytoplasm]

124. maltose transport via PEP:Pyr PTS, periplasmatic
   Maltose [periplasm] + Phosphoenolpyruvate [cytoplasm] → Maltose 6-phosphate [cytoplasm] + Pyruvate [cytoplasm]

125. D-Mannose diffusion extracellular to periplasm
   D-Mannose [extracellular] ⇌ D-Mannose [periplasm]

126. D-mannose transport via PEP:Pyr PTS, periplasmatic
   D-Mannose [periplasm] + Phosphoenolpyruvate [cytoplasm] → D-Mannose 6-phosphate [cytoplasm] + Pyruvate [cytoplasm]

127. Melibiose diffusion extracellular to periplasm
   Melibiose [extracellular] ⇌ Melibiose [periplasm]

128. melibiose transport via ABC system (import), periplasmatic
   ATP [cytoplasm] + H2O [cytoplasm] + Melibiose [periplasm] → ADP [cytoplasm] + H+ [cytoplasm] + Melibiose [cytoplasm] + phosphate [cytoplasm]

129. L-methionyl-L-alanine diffusion extracellular to periplasm
   L-methionyl-L-alanine [extracellular] ⇌ L-methionyl-L-alanine [periplasm]

130. L-methionyl-L-alanine transport via ABC system, periplasmatic
   ATP [cytoplasm] + H2O [cytoplasm] + L-methionyl-L-alanine [periplasm] → ADP [cytoplasm] + H+ [cytoplasm] + L-methionyl-L-alanine [cytoplasm] + phosphate [cytoplasm]

131. magnesium diffusion extracellular to periplasm
   magnesium [extracellular] ⇌ magnesium [periplasm]

132. magnesium transport via ABC system, periplasmatic
   ATP [cytoplasm] + H2O [cytoplasm] + magnesium [periplasm] → ADP [cytoplasm] + H+ [cytoplasm] + magnesium [cytoplasm] + phosphate [cytoplasm]

133. magnesium transport in/out via permease (no H+), periplasmatic
   magnesium [cytoplasm] ⇌ magnesium [periplasm]

134. Mn2+ diffusion extracellular to periplasm
   Mn2+ [extracellular] ⇌ Mn2+ [periplasm]

135. manganese transport in via proton symport, periplasmatic
   H+ [periplasm] + Mn2+ [periplasm] → H+ [cytoplasm] + Mn2+ [cytoplasm]

136. D-Mannitol diffusion extracellular to periplasm
   D-Mannitol [extracellular] ⇌ D-Mannitol [periplasm]

137. mannitol transport via PEP:Pyr PTS, periplasmatic
   D-Mannitol [periplasm] + Phosphoenolpyruvate [cytoplasm] → D-Mannitol 1-phosphate [cytoplasm] + Pyruvate [cytoplasm]

138. Menaquinone 7 diffusion extracellular to periplasm
   Menaquinone 7 [extracellular] ⇌ Menaquinone 7 [periplasm]

139. Menaquinone secretion (menaquinone 7), periplasmatic
   Menaquinone 7 [periplasm] → Menaquinone 7 [cytoplasm]

140. Sodium diffusion extracellular to periplasm
   Sodium [extracellular] ⇌ Sodium [periplasm]

141. Sodium Proton Antiporter (H:Na Is 1:1), periplasmatic
   H+ [periplasm] + Sodium [cytoplasm] ⇌ H+ [cytoplasm] + Sodium [periplasm]

142. Transport of Ammonium ion, periplasmatic
   Ammonium [periplasm] ⇌ Ammonium [cytoplasm]

143. Ammonium diffusion extracellular to periplasm
   Ammonium [extracellular] ⇌ Ammonium [periplasm]

144. NMN diffusion extracellular to periplasm
   NMN [extracellular] ⇌ NMN [periplasm]

145. NMN permease, periplasmatic
   NMN [periplasm] → NMN [cytoplasm]

146. Nitrite diffusion extracellular to periplasm
   Nitrite [extracellular] ⇌ Nitrite [periplasm]

147. nitrite transport in via proton symport, reversible, periplasmatic
   H+ [periplasm] + Nitrite [periplasm] ⇌ H+ [cytoplasm] + Nitrite [cytoplasm]

148. Nitrate diffusion extracellular to periplasm
   Nitrate [extracellular] ⇌ Nitrate [periplasm]

149. nitrate transport in via proton symport, periplasmatic
   H+ [periplasm] + Nitrate [periplasm] → H+ [cytoplasm] + Nitrate [cytoplasm]

150. O2 transport in via diffusion, periplasmatic
   O2 [periplasm] → O2 [cytoplasm]

151. O2 diffusion extracellular to periplasm
   O2 [extracellular] ⇌ O2 [periplasm]

152. Lead diffusion extracellular to periplasm
   Lead [extracellular] ⇌ Lead [periplasm]

153. Lead (Pb+2) ABC transporter, periplasmatic
   ATP [cytoplasm] + H2O [cytoplasm] + Lead [cytoplasm] → ADP [cytoplasm] + H+ [cytoplasm] + Lead [periplasm] + phosphate [cytoplasm]

154. Protoheme diffusion extracellular to periplasm
   Protoheme [extracellular] ⇌ Protoheme [periplasm]

155. Heme transport via ABC system, periplasmatic
   ATP [cytoplasm] + H2O [cytoplasm] + Protoheme [periplasm] → ADP [cytoplasm] + H+ [cytoplasm] + Protoheme [cytoplasm] + phosphate [cytoplasm]

156. L-phenylalanine diffusion extracellular to periplasm
   L-phenylalanine [extracellular] ⇌ L-phenylalanine [periplasm]

157. L-phenylalanine reversible transport via proton symport, periplasmatic
   H+ [periplasm] + L-phenylalanine [periplasm] ⇌ H+ [cytoplasm] + L-phenylalanine [cytoplasm]

158. phosphate transport via ABC system, periplasmatic
   ATP [cytoplasm] + H2O [cytoplasm] + phosphate [periplasm] → ADP [cytoplasm] + H+ [cytoplasm] + 2 phosphate [cytoplasm]

159. Transport of Orthophosphate, periplasmatic
   H+ [periplasm] + phosphate [periplasm] ⇌ H+ [cytoplasm] + phosphate [cytoplasm]

160. hydrogenphosphate diffusion extracellular to periplasm
   phosphate [extracellular] ⇌ phosphate [periplasm]

161. (R)-Pantothenate diffusion extracellular to periplasm
   (R)-Pantothenate [extracellular] ⇌ (R)-Pantothenate [periplasm]

162. Pantothenate sodium symporter, periplasmatic
   Sodium [periplasm] + (R)-Pantothenate [periplasm] → Sodium [cytoplasm] + (R)-Pantothenate [cytoplasm]

163. Diphosphate export via proton symport, periplasmatic
   H+ [cytoplasm] + Diphosphate [cytoplasm] → H+ [periplasm] + Diphosphate [periplasm]

164. Diphosphate diffusion extracellular to periplasm
   Diphosphate [extracellular] ⇌ Diphosphate [periplasm]

165. L-proline diffusion extracellular to periplasm
   L-proline [extracellular] ⇌ L-proline [periplasm]

166. proline transporter, periplasmatic
   Sodium [periplasm] + L-proline [periplasm] ⇌ Sodium [cytoplasm] + L-proline [cytoplasm]

167. Putrescine diffusion extracellular to periplasm
   Putrescine [extracellular] ⇌ Putrescine [periplasm]

168. putrescine excretion (cytosol to extracellular), periplasmatic
   Putrescine [cytoplasm] → Putrescine [periplasm]

169. D-ribose diffusion extracellular to periplasm
   D-ribose [extracellular] ⇌ D-ribose [periplasm]

170. D-ribose transport via ABC system, periplasmatic, EC 3.6.3.17
   ATP [cytoplasm] + H2O [cytoplasm] + D-ribose [periplasm] → ADP [cytoplasm] + H+ [cytoplasm] + phosphate [cytoplasm] + D-ribose [cytoplasm]

171. D-ribose transport out via ABC system, periplasmatic
   ATP [cytoplasm] + H2O [cytoplasm] + D-ribose [cytoplasm] → ADP [cytoplasm] + H+ [cytoplasm] + phosphate [cytoplasm] + D-ribose [periplasm]

172. Salicin diffusion extracellular to periplasm
   Salicin [extracellular] ⇌ Salicin [periplasm]

173. salicin transport via PEP:Pyr PTS, periplasmatic
   Phosphoenolpyruvate [cytoplasm] + Salicin [periplasm] → Pyruvate [cytoplasm] + Salicin 6-phosphate [cytoplasm]

174. D-glucitol diffusion extracellular to periplasm
   D-glucitol [extracellular] ⇌ D-glucitol [periplasm]

175. D sorbitol transport via PEPPyr PTS, periplasmatic
   Phosphoenolpyruvate [cytoplasm] + D-glucitol [periplasm] → Pyruvate [cytoplasm] + D-Sorbitol 6-phosphate [cytoplasm]

176. L-serine diffusion extracellular to periplasm
   L-serine [extracellular] ⇌ L-serine [periplasm]

177. L-serine reversible transport via proton symport, periplasmatic
   H+ [periplasm] + L-serine [periplasm] ⇌ H+ [cytoplasm] + L-serine [cytoplasm]

178. sulfate diffusion extracellular to periplasm
   sulfate [extracellular] ⇌ sulfate [periplasm]

179. sulfate transport in via proton symport, periplasmatic
   H+ [periplasm] + sulfate [periplasm] ⇌ H+ [cytoplasm] + sulfate [cytoplasm]

180. Spermidine diffusion extracellular to periplasm
   Spermidine [extracellular] ⇌ Spermidine [periplasm]

181. spermidine excretion (cytosol to extracellular), periplasmatic
   Spermidine [cytoplasm] → Spermidine [periplasm]

182. Succinate diffusion extracellular to periplasm
   Succinate [extracellular] ⇌ Succinate [periplasm]

183. succinate transport via proton symport, periplasmatic
   H+ [periplasm] + Succinate [periplasm] ⇌ H+ [cytoplasm] + Succinate [cytoplasm]

184. Sucrose diffusion extracellular to periplasm
   Sucrose [extracellular] ⇌ Sucrose [periplasm]

185. sucrose transport via PEP:Pyr PTS, periplasmatic
   Phosphoenolpyruvate [cytoplasm] + Sucrose [periplasm] → Pyruvate [cytoplasm] + Sucrose 6-phosphate [cytoplasm]

186. Thiamin diffusion extracellular to periplasm
   Thiamin [extracellular] ⇌ Thiamin [periplasm]

187. thiamine transport via ABC system, periplasmatic
   ATP [cytoplasm] + H2O [cytoplasm] + Thiamin [periplasm] → ADP [cytoplasm] + H+ [cytoplasm] + phosphate [cytoplasm] + Thiamin [cytoplasm]

188. Trehalose diffusion extracellular to periplasm
   Trehalose [extracellular] ⇌ Trehalose [periplasm]

189. trehalose transport via PEP:Pyr PTS, periplasmatic, EC 2.7.1.69
   Phosphoenolpyruvate [cytoplasm] + Trehalose [periplasm] → Pyruvate [cytoplasm] + alpha,alpha-Trehalose 6-phosphate [cytoplasm]

190. L-tyrosine diffusion extracellular to periplasm
   L-tyrosine [extracellular] ⇌ L-tyrosine [periplasm]

191. L-tyrosine reversible transport via proton symport, periplasmatic
   H+ [periplasm] + L-tyrosine [periplasm] ⇌ H+ [cytoplasm] + L-tyrosine [cytoplasm]

192. Uridine diffusion extracellular to periplasm
   Uridine [extracellular] ⇌ Uridine [periplasm]

193. Uridine Transport in via Proton Symport Reversible, periplasmatic
   H+ [periplasm] + Uridine [periplasm] ⇌ H+ [cytoplasm] + Uridine [cytoplasm]

194. L-valine diffusion extracellular to periplasm
   L-valine [extracellular] ⇌ L-valine [periplasm]

195. L-valine transport via ABC system, periplasmatic
   ATP [cytoplasm] + H2O [cytoplasm] + L-valine [periplasm] → ADP [cytoplasm] + H+ [cytoplasm] + phosphate [cytoplasm] + L-valine [cytoplasm]